Organism: Occallatibacter riparius DSM 25168, genome GCF_025264625.1 (Acidobacteriota); 14 of 15 orthologous groups of one pathway present.

- NuoB, NADH:ubiquinone oxidoreductase 20 kD subunit (chain B) or related Fe-S oxidoreductase (COG0377; EC 7.1.1.2): MOP44_RS22945 (WP_260792735.1, 203 aa), MOP44_RS25970 (WP_260793483.1, 191 aa)
  a ubiquinone + NADH + 5 H(+)(in) = a ubiquinol + NAD(+) + 4 H(+)(out)
- NuoD, NADH:ubiquinone oxidoreductase 49 kD subunit (chain D) (COG0649; EC 7.1.1.2): MOP44_RS20395 (WP_260792240.1, 408 aa), MOP44_RS22935 (WP_313901027.1, 405 aa)
  a ubiquinone + NADH + 5 H(+)(in) = a ubiquinol + NAD(+) + 4 H(+)(out)
- NuoK, NADH:ubiquinone oxidoreductase subunit 11 or 4L (chain K) (COG0713; EC 7.1.1.2): MOP44_RS20355 (WP_313901021.1, 100 aa), MOP44_RS22915 (WP_260792731.1, 103 aa)
  a ubiquinone + NADH + 5 H(+)(in) = a ubiquinol + NAD(+) + 4 H(+)(out)
- NuoA, NADH:ubiquinone oxidoreductase subunit 3 (chain A) (COG0838; EC 7.1.1.2): MOP44_RS20405 (WP_260792242.1, 137 aa), MOP44_RS22950 (WP_260792736.1, 123 aa)
  a ubiquinone + NADH + 5 H(+)(in) = a ubiquinol + NAD(+) + 4 H(+)(out)
- NuoJ, NADH:ubiquinone oxidoreductase subunit 6 (chain J) (COG0839; EC 7.1.1.2): MOP44_RS20360 (WP_260792233.1, 185 aa), MOP44_RS22920 (WP_260792732.1, 166 aa)
  a ubiquinone + NADH + 5 H(+)(in) = a ubiquinol + NAD(+) + 4 H(+)(out)
- NuoC, NADH:ubiquinone oxidoreductase 27 kD subunit (chain C) (COG0852; EC 7.1.1.2): MOP44_RS20400 (WP_260792241.1, 167 aa), MOP44_RS22940 (WP_260792734.1, 227 aa), MOP44_RS23925 (WP_260792927.1, 147 aa)
  a ubiquinone + NADH + 5 H(+)(in) = a ubiquinol + NAD(+) + 4 H(+)(out)
- NuoH, NADH:ubiquinone oxidoreductase subunit 1 (chain H) (COG1005; EC 7.1.1.2): MOP44_RS20365 (WP_260792234.1, 349 aa), MOP44_RS22925 (WP_260792733.1, 391 aa), MOP44_RS23915 (WP_260792925.1, 304 aa)
  a ubiquinone + NADH + 5 H(+)(in) = a ubiquinol + NAD(+) + 4 H(+)(out)
- NuoN, NADH:ubiquinone oxidoreductase subunit 2 (chain N) (COG1007; EC 7.1.1.2): MOP44_RS20340 (WP_260792230.1, 502 aa), MOP44_RS22895 (WP_260792727.1, 506 aa), MOP44_RS23905 (WP_260792923.1, 1013 aa)
  a ubiquinone + NADH + 5 H(+)(in) = a ubiquinol + NAD(+) + 4 H(+)(out)
- NuoM, NADH:ubiquinone oxidoreductase subunit 4 (chain M) (COG1008; EC 7.1.1.2): MOP44_RS20345 (WP_260792231.1, 523 aa), MOP44_RS22900 (WP_260792728.1, 502 aa), MOP44_RS22905 (WP_260792729.1, 506 aa)
  a ubiquinone + NADH + 5 H(+)(in) = a ubiquinol + NAD(+) + 4 H(+)(out)
- NuoL, Membrane H+-translocase/NADH:ubiquinone oxidoreductase subunit 5 (chain L)/Multisubunit Na+/H+ antiporter, MnhA subunit (COG1009; EC 7.1.1.2): MOP44_RS20350 (WP_260792232.1, 658 aa), MOP44_RS22910 (WP_260792730.1, 690 aa), MOP44_RS23905 (WP_260792923.1, 1013 aa)
  a ubiquinone + NADH + 5 H(+)(in) = a ubiquinol + NAD(+) + 4 H(+)(out)
- NuoG, NADH dehydrogenase/NADH:ubiquinone oxidoreductase 75 kD subunit (chain G) (COG1034; EC 7.1.1.2): MOP44_RS11545 (WP_260796186.1, 241 aa), MOP44_RS23945 (WP_260792930.1, 237 aa)
  a ubiquinone + NADH + 5 H(+)(in) = a ubiquinol + NAD(+) + 4 H(+)(out)
- NuoI, Formate hydrogenlyase subunit 6/NADH:ubiquinone oxidoreductase 23 kD subunit (chain I) (COG1143; EC 7.1.1.2): MOP44_RS14390 (WP_260790658.1, 156 aa), MOP44_RS20215 (WP_260792191.1, 86 aa), MOP44_RS23920 (WP_260792926.1, 139 aa), MOP44_RS27910 (WP_313901026.1, 256 aa)
  a ubiquinone + NADH + 5 H(+)(in) = a ubiquinol + NAD(+) + 4 H(+)(out)
- NuoF, NADH:ubiquinone oxidoreductase, NADH-binding 51 kD subunit (chain F) (COG1894; EC 7.1.1.2): MOP44_RS11550 (WP_260796187.1, 1055 aa), MOP44_RS20380 (WP_260792237.1, 436 aa), MOP44_RS23940 (WP_313901029.1, 551 aa)
  a ubiquinone + NADH + 5 H(+)(in) = a ubiquinol + NAD(+) + 4 H(+)(out)
- NuoE, NADH:ubiquinone oxidoreductase 24 kD subunit (chain E) (COG1905; EC 7.1.1.2): MOP44_RS11555 (WP_260796188.1, 179 aa), MOP44_RS20385 (WP_260792238.1, 170 aa), MOP44_RS23935 (WP_260792929.1, 165 aa)
  a ubiquinone + NADH + 5 H(+)(in) = a ubiquinol + NAD(+) + 4 H(+)(out)
Not found in this genome: NDUFA12 (COG3761)

Pathway or system: NADH dehydrogenase.
